Urea cycle in Chunga burmeisteri

Class: Nitrogen metabolism. Proteins placed by automatic annotation (unreviewed entries).

Sub-pathway: (N(omega)-L-arginino)succinate from L-aspartate and L-citrulline
Step 1 of 1: argininosuccinate synthase (EC 6.3.4.5). Genes: Ass1 (CHUBUR_R06382, A0A7K5GK79)
  L-citrulline + L-aspartate + ATP = 2-(N(omega)-L-arginino)succinate + AMP + diphosphate + H(+) [RHEA:10932]
